A KEGG organism pathway
Organism: Chitinophaga oryzae (Prokaryotes > Bacteria > Bacteroidota > Chitinophaga)
Derived from the reference map by orthology, which does not show that the pathway is active here.

Reactions:
* Stearoyl-CoA => Oleoyl-CoA. Stearoyl-CoA + 2 Ferrocytochrome b5 + Oxygen + 2 H+ <=> Oleoyl-CoA + 2 Ferricytochrome b5 + 2 H2O (R02222, EC 1.14.19.1). Catalysed by stearoyl-CoA desaturase (Delta-9 desaturase): HF329_03975, HF329_08780, HF329_14840.
* Palmitoyl-CoA => Palmitoleoyl-CoA. Palmitoyl-CoA + 2 Ferrocytochrome b5 + Oxygen + 2 H+ <=> Palmitoleoyl-CoA + 2 Ferricytochrome b5 + 2 H2O (R12173, EC 1.14.19.1). Catalysed by stearoyl-CoA desaturase (Delta-9 desaturase): HF329_03975, HF329_08780, HF329_14840.

This pathway is Biosynthesis of unsaturated fatty acids - Chitinophaga oryzae.
KEGG pathway coy01040
Class: Metabolism > Lipid metabolism
